DTTP biosynthesis in Sphingopyxis witflariensis

Class: Pyrimidine metabolism. Proteins placed by automatic annotation (unreviewed entries).

Member: thymidylate synthase (EC 2.1.1.45). Genes: thyA (CDQ91_00465, A0A246K6D7)
  dUMP + (6R)-5,10-methylene-5,6,7,8-tetrahydrofolate = 7,8-dihydrofolate + dTMP [RHEA:12104]
